L-arginine biosynthesis in Streptomyces xanthii

Class: Amino-acid biosynthesis. Proteins placed by automatic annotation (unreviewed entries).

Sub-pathway: N(2)-acetyl-L-ornithine from L-glutamate
Step 1 of 4: amino-acid N-acetyltransferase (EC 2.3.1.1); glutamate N-acetyltransferase (EC 2.3.1.35). Genes: argJ (IAG42_29195, A0A7H1BEX0)
  L-glutamate + acetyl-CoA = N-acetyl-L-glutamate + CoA + H(+) [RHEA:24292]
  N(2)-acetyl-L-ornithine + L-glutamate = N-acetyl-L-glutamate + L-ornithine [RHEA:15349]
Step 2 of 4: acetylglutamate kinase (EC 2.7.2.8). Genes: argB (IAG42_29200, A0A7H1BEX1)
  N-acetyl-L-glutamate + ATP = N-acetyl-L-glutamyl 5-phosphate + ADP [RHEA:14629]
Step 3 of 4: N-acetyl-gamma-glutamyl-phosphate reductase (EC 1.2.1.38). Genes: argC (IAG42_29190, A0A7H1BEW9)
  N-acetyl-L-glutamate 5-semialdehyde + phosphate + NADP(+) = N-acetyl-L-glutamyl 5-phosphate + NADPH + H(+) [RHEA:21588]
Step 4 of 4: acetylornithine transaminase (EC 2.6.1.11). Genes: argD (IAG42_29205, A0A7H1BEX2)
  N(2)-acetyl-L-ornithine + 2-oxoglutarate = N-acetyl-L-glutamate 5-semialdehyde + L-glutamate [RHEA:18049]

Sub-pathway: carbamoyl phosphate from bicarbonate
Step 1 of 1: carbamoyl-phosphate synthase (glutamine-hydrolyzing) (EC 6.3.5.5). Genes: carA (IAG42_29705, A0A7H1BF58)
  hydrogencarbonate + L-glutamine + 2 ATP + H2O = carbamoyl phosphate + L-glutamate + 2 ADP + phosphate + 2 H(+) [RHEA:18633]
  L-glutamine + H2O = L-glutamate + NH4(+) [RHEA:15889]
Step 1 of 1: carbamoyl-phosphate synthase (glutamine-hydrolyzing) (EC 6.3.5.5); carbamoyl-phosphate synthase (ammonia) (EC 6.3.4.16). Genes: carB (IAG42_29710, A0A7H1BF59)
  hydrogencarbonate + L-glutamine + 2 ATP + H2O = carbamoyl phosphate + L-glutamate + 2 ADP + phosphate + 2 H(+) [RHEA:18633]
  hydrogencarbonate + NH4(+) + 2 ATP = carbamoyl phosphate + 2 ADP + phosphate + 2 H(+) [RHEA:18029]

Sub-pathway: L-arginine from L-ornithine and carbamoyl phosphate
Step 2 of 3: argininosuccinate synthase (EC 6.3.4.5). Genes: argG (IAG42_12260, A0A7H1B6G6)
  L-citrulline + L-aspartate + ATP = 2-(N(omega)-L-arginino)succinate + AMP + diphosphate + H(+) [RHEA:10932]
Step 3 of 3: argininosuccinate lyase (EC 4.3.2.1). Genes: argH (IAG42_29230, A0A7H1BEX6)
  2-(N(omega)-L-arginino)succinate = fumarate + L-arginine [RHEA:24020]

Not placed at a step:
Other members. Genes: IAG42_17875 (A0A7H1B980), argR (IAG42_29210, A0A7H1BJV2)
